A KEGG organism pathway
Organism: Neisseria bacilliformis (Prokaryotes > Bacteria > Betaproteobacteria > Neisseria)
Genes are placed on KEGG's reference pathway by orthology. The organism may not use every step.

Reaction sequence 1:
1. Pyruvate + Thiamin diphosphate => 2-(alpha-Hydroxyethyl)thiamine diphosphate. Pyruvate + Thiamin diphosphate <=> 2-(alpha-Hydroxyethyl)thiamine diphosphate + CO2 (R00014, EC 1.2.4.1). Catalysed by pyruvate dehydrogenase E1 component: aceE (H3L91_06170).
2. 2-(alpha-Hydroxyethyl)thiamine diphosphate + Enzyme N6-(lipoyl)lysine <=> [Dihydrolipoyllysine-residue acetyltransferase] S-acetyldihydrolipoyllysine + Thiamin diphosphate (R03270, EC 1.2.4.1). Catalysed by pyruvate dehydrogenase E1 component: aceE.
3. [Dihydrolipoyllysine-residue acetyltransferase] S-acetyldihydrolipoyllysine => Acetyl-CoA + Enzyme N6-(dihydrolipoyl)lysine. Acetyl-CoA + Enzyme N6-(dihydrolipoyl)lysine <=> CoA + [Dihydrolipoyllysine-residue acetyltransferase] S-acetyldihydrolipoyllysine (R02569, EC 2.3.1.12). Catalysed by pyruvate dehydrogenase E2 component (dihydrolipoyllysine-residue acetyltransferase): aceF (H3L91_06165).
  Alternative to steps 1-3: Pyruvate => Acetyl-CoA. Pyruvate + CoA + NAD+ <=> Acetyl-CoA + CO2 + NADH + H+ (R00209, EC 1.2.1.104). Catalysed by pyruvate dehydrogenase E1 component: aceE; dihydrolipoyl dehydrogenase: H3L91_02380, lpdA (H3L91_06155), lpdA (H3L91_08545); pyruvate dehydrogenase E2 component (dihydrolipoyllysine-residue acetyltransferase): aceF.
4. Enzyme N6-(dihydrolipoyl)lysine <=> Enzyme N6-(lipoyl)lysine. Enzyme N6-(dihydrolipoyl)lysine + NAD+ <=> Enzyme N6-(lipoyl)lysine + NADH + H+ (R07618, EC 1.8.1.4). Catalysed by dihydrolipoyl dehydrogenase: H3L91_02380, lpdA.

Reaction sequence 2:
1. Octanoyl-[acp] => [Lipoyl-carrier protein E2]-N6-octanoyl-L-lysine. Octanoyl-[acp] + Lipoyl-carrier protein E2 <=> [Lipoyl-carrier protein E2]-N6-octanoyl-L-lysine + Acyl-carrier protein (R12427, EC 2.3.1.181). Catalysed by lipoyl(octanoyl) transferase: lipB (H3L91_07020).
2. [Lipoyl-carrier protein E2]-N6-octanoyl-L-lysine => Enzyme N6-(dihydrolipoyl)lysine. [Lipoyl-carrier protein E2]-N6-octanoyl-L-lysine + [Fe-S] cluster scaffold protein carrying a [4Fe-4S]2+ cluster + 2 S-Adenosyl-L-methionine + 2 Reduced [2Fe-2S] ferredoxin + 8 H+ <=> Enzyme N6-(dihydrolipoyl)lysine + [Fe-S] cluster scaffold protein + 2 Hydrogen sulfide + 4 Fe2+ + 2 L-Methionine + 2 5'-Deoxyadenosine + 2 Oxidized [2Fe-2S] ferredoxin (R12423, EC 2.8.1.8). Catalysed by lipoyl synthase: lipA (H3L91_07025).
3. From the substrate of step 1: Octanoyl-[acp] => [Glycine cleavage system H]-N6-octanoyl-L-lysine. Octanoyl-[acp] + Glycine cleavage system H <=> [Glycine cleavage system H]-N6-octanoyl-L-lysine + Acyl-carrier protein (R12428, EC 2.3.1.181). Catalysed by lipoyl(octanoyl) transferase: lipB.
4. [Glycine cleavage system H]-N6-octanoyl-L-lysine => Dihydrolipoylprotein. [Glycine cleavage system H]-N6-octanoyl-L-lysine + [Fe-S] cluster scaffold protein carrying a [4Fe-4S]2+ cluster + 2 S-Adenosyl-L-methionine + 2 Reduced [2Fe-2S] ferredoxin + 8 H+ <=> Dihydrolipoylprotein + [Fe-S] cluster scaffold protein + 2 Hydrogen sulfide + 4 Fe2+ + 2 L-Methionine + 2 5'-Deoxyadenosine + 2 Oxidized [2Fe-2S] ferredoxin (R12424, EC 2.8.1.8). Catalysed by lipoyl synthase: lipA.

Further reactions:
  Dihydrolipoylprotein <=> Lipoylprotein. Dihydrolipoylprotein + NAD+ <=> Lipoylprotein + NADH + H+ (R03815, EC 1.8.1.4). Catalysed by dihydrolipoyl dehydrogenase: H3L91_02380, lpdA.
  2-Oxoglutarate + Thiamin diphosphate => 3-Carboxy-1-hydroxypropyl-ThPP. 2-Oxoglutarate + Thiamin diphosphate <=> 3-Carboxy-1-hydroxypropyl-ThPP + CO2 (R00621, EC 1.2.4.2). Catalysed by 2-oxoglutarate dehydrogenase E1 component: H3L91_08555.
  3-Carboxy-1-hydroxypropyl-ThPP + Enzyme N6-(lipoyl)lysine <=> [Dihydrolipoyllysine-residue succinyltransferase] S-succinyldihydrolipoyllysine + Thiamin diphosphate (R03316, EC 1.2.4.2). Catalysed by 2-oxoglutarate dehydrogenase E1 component: H3L91_08555.
  [Dihydrolipoyllysine-residue succinyltransferase] S-glutaryldihydrolipoyllysine => Enzyme N6-(dihydrolipoyl)lysine + Glutaryl-CoA. Glutaryl-CoA + Enzyme N6-(dihydrolipoyl)lysine <=> CoA + [Dihydrolipoyllysine-residue succinyltransferase] S-glutaryldihydrolipoyllysine (R02571, EC 2.3.1.61). Catalysed by 2-oxoglutarate dehydrogenase E2 component (dihydrolipoamide succinyltransferase): odhB (H3L91_08550).
  [Dihydrolipoyllysine-residue succinyltransferase] S-succinyldihydrolipoyllysine => Succinyl-CoA + Enzyme N6-(dihydrolipoyl)lysine. Succinyl-CoA + Enzyme N6-(dihydrolipoyl)lysine <=> CoA + [Dihydrolipoyllysine-residue succinyltransferase] S-succinyldihydrolipoyllysine (R02570, EC 2.3.1.61). Catalysed by 2-oxoglutarate dehydrogenase E2 component (dihydrolipoamide succinyltransferase): odhB.

Other genes on the map:
  gcvH (H3L91_04040): glycine cleavage system protein GcvH [K02437]

Name of this pathway: Lipoic acid metabolism - Neisseria bacilliformis
KEGG pathway nbc00785
Class: Metabolism > Metabolism of cofactors and vitamins

Modules complete in this genome:
  Pyruvate oxidation, pyruvate => acetyl-CoA (M00307)
  Lipoic acid biosynthesis, plants and bacteria, octanoyl-ACP => dihydrolipoyl-E2/H (M00881)
